Organism: Brevundimonas lenta. Proteins placed by automatic annotation (unreviewed entries).

Sub-pathway: protein N(6)-(lipoyl)lysine from octanoyl-[acyl-carrier-protein]
Step 1 of 2: lipoyl(octanoyl) transferase (EC 2.3.1.181). Genes: lipB (GGR12_001341, A0A7W6NPT7)
  octanoyl-[ACP] + L-lysyl-[protein] = N(6)-octanoyl-L-lysyl-[protein] + holo-[ACP] + H(+) [RHEA:17665]
Step 2 of 2: lipoyl synthase (EC 2.8.1.8). Genes: lipA (GGR12_001817, A0A7W6JF19)
  [[Fe-S] cluster scaffold protein carrying a second [4Fe-4S](2+) cluster] + N(6)-octanoyl-L-lysyl-[protein] + 2 oxidized [2Fe-2S]-[ferredoxin] + 2 S-adenosyl-L-methionine + 4 H(+) = [[Fe-S] cluster scaffold protein] + N(6)-[(R)-dihydrolipoyl]-L-lysyl-[protein] + 4 Fe(3+) + 2 hydrogen sulfide + 2 5'-deoxyadenosine + 2 L-methionine + 2 reduced [2Fe-2S]-[ferredoxin] [RHEA:16585]

Pathway: protein lipoylation via endogenous pathway (protein modification) in Brevundimonas lenta.
